Methionine Metabolism in Nocardia pneumoniae NBRC 100136
Subsystem of EMBL GEMs Nocardia pneumoniae NBRC 100136, a genome-scale metabolic model of Nocardia pneumoniae NBRC 100136. It holds 16 reactions and 15 genes.
The model file names no subsystems; reactions are grouped by the subsystem or pathway that their identifiers have in BiGG, VMH, KEGG or MetaCyc, so a group may be only a fragment of its pathway.

reaction | equation | compartment | EC | gene rule | PMID
HSERTA: Homoserine O trans acetylase | Acetyl-CoA + L-Homoserine ⇌ CoA + O Acetyl L homoserine | cytosol | 2.3.1.31 | WP_040774730.1 | -
AHSERL2: O acetylhomoserine  thiol  lyase | Hydrogen sulfide + O Acetyl L homoserine → Acetate + H+ + L-Homocysteine | cytosol | 2.5.1.49 | - | -
AHCi: Adenosylhomocysteinase | S-Adenosyl-L-homocysteine + H2O ⇌ Adenosine + L-Homocysteine | cytosol | 3.3.1.1 | WP_040781848.1 | -
CYSTS: Cystathionine beta synthase | L-Homocysteine + L-Serine → L-Cystathionine + H2O | cytosol | 4.2.1.22 | WP_040782541.1 or WP_040782586.1 | -
CYSTL: Cystathionine b-lyase | L-Cystathionine + H2O → L-Homocysteine + Ammonium + Pyruvate | cytosol | 4.4.1.8 | WP_083889210.1 | -
HCYSMT: Homocysteine S-methyltransferase | S-Adenosyl-L-methionine + L-Homocysteine → S-Adenosyl-L-homocysteine + H+ + L-Methionine | cytosol | 2.1.1.10 | WP_040783919.1 or WP_083889171.1 | -
CYTOM: Cytosine 5 methyltransferase | S-Adenosyl-L-methionine + Cytosine ⇌ S-Adenosyl-L-homocysteine + H+ + 5-Methylcytosine | cytosol | 2.1.1.37 | - | -
METAT: Methionine adenosyltransferase | ATP + H2O + L-Methionine → S-Adenosyl-L-methionine + Phosphate + Diphosphate | cytosol | 2.5.1.6 | WP_040780040.1 | -
METOX1s: Methionine oxidation (spontaneous) | Hydrogen peroxide + L-Methionine → H2O + L-Methionine Sulfoxide | cytosol | - | none (spontaneous) | -
METSOXR1: L-methionine-S-oxide reductase | L-Methionine Sulfoxide + Reduced thioredoxin → H2O + L-Methionine + Oxidized thioredoxin | cytosol | 1.8.4.14 | (WP_040772613.1 and WP_040777328.1) or (WP_040772613.1 and WP_040785123.1) | -
METOX2s: Methionine oxidation 2 (spontaneous) | Hydrogen peroxide + L-Methionine → H2O + L-methionine-R-sulfoxide | cytosol | - | none (spontaneous) | -
METSOXR2: L-methionine-R-sulfoxide reductase | L-methionine-R-sulfoxide + Reduced thioredoxin → H2O + L-Methionine + Oxidized thioredoxin | cytosol | 1.8.4.14 | WP_040780238.1 | -
METS: Methionine synthase | 5-Methyltetrahydrofolate + L-Homocysteine → H+ + L-Methionine + 5,6,7,8-Tetrahydrofolate | cytosol | 2.1.1.13 | WP_085997077.1 | -
HSST: Homoserine O-succinyltransferase | L-Homoserine + Succinyl-CoA → CoA + O-Succinyl-L-homoserine | cytosol | 2.3.1.46 | - | -
SHSL1: O-succinylhomoserine lyase (L-cysteine) | L-Cysteine + O-Succinyl-L-homoserine → L-Cystathionine + H+ + Succinate | cytosol | 2.5.1.48 | WP_040782536.1 and WP_040784465.1 | -
SHSL4r: O succinylhomoserine lyase  elimination   reversible | H2O + O-Succinyl-L-homoserine → 2-Oxobutanoate + H+ + Ammonium + Succinate | cytosol | 4.2.99.9 | WP_040782536.1 and WP_040784465.1 | -

Genes: WP_040781848.1, WP_083889210.1, WP_040782541.1, WP_040782586.1, WP_040783919.1, WP_083889171.1, WP_040774730.1, WP_040780040.1, WP_085997077.1, WP_040772613.1, WP_040777328.1, WP_040785123.1, WP_040780238.1, WP_040782536.1, WP_040784465.1